Hopanoid biosynthesis in Gemmata massiliana

Class: Secondary metabolite biosynthesis. Proteins placed by automatic annotation (unreviewed entries).

Other members. Genes: SOIL9_23870 (A0A6P2D377), SOIL9_23180 (A0A6P2D4I0), SOIL9_22880 (A0A6P2D4L0), SOIL9_84400 (A0A6P2DER6)
